MHC class II antigen presentation

Organism: Canis familiaris
Source: Reactome R-CFA-2132295; GO: antigen processing and presentation of exogenous peptide antigen via MHC class II (GO:0019886)

Inferred computationally, by protein orthology, from the curated human pathway; names of forms and residue numbers follow that pathway's proteins.

Part of: Adaptive Immune System

Evidence (PubMed): 8689559, 9316394, 15224094, 11684289, 19217269, 15531770, 19092054, 19703008

Steps, following the curated links (steps without a link are placed after those that make their inputs):

Step 1. Formation of MHC II alpha beta heterodimer
Equation: HLA II alpha chain + HLA II beta chain → MHC II alpha beta heterodimer
Takes place in: lumenal side of endoplasmic reticulum membrane
Where:
  HLA II alpha chain = any of DLA-DQA1(24-254), HLA-DRA (DLA-DRA)
  HLA II beta chain = any of HLA class II histocompatibility antigen, DP homologue A0A8I3P4A1, HLA-DQB1 (LOC100856137)(33-261)
  MHC II alpha beta heterodimer = complex of HLA II alpha chain, HLA II beta chain
Evidence (PubMed): 1956401, 9312039, 8415765, 16242130
Followed by: step 2, step 3

Step 2. Interaction of invariant chain trimer and MHC II alpha beta dimer
Equation: MHC II alpha beta heterodimer [lumenal side of endoplasmic reticulum membrane] + Invariant chain trimer [lumenal side of endoplasmic reticulum membrane] + CANX [endoplasmic reticulum lumen] → alpha beta dimer:Ii trimer:calnexin [lumenal side of endoplasmic reticulum membrane]
Where:
  Invariant chain trimer = complex of 3 CD74
  alpha beta dimer:Ii trimer:calnexin = complex of MHC II alpha beta heterodimer, Invariant chain trimer, CANX
Evidence (PubMed): 7519244, 8689559, 8148318, 8313912, 1656276, 16618111, 21116285, 1956401, 9312039, 19703008, 8415765, 2190094
Followed by: step 3

Step 3. Formation of nonameric complex
Equation: 2 MHC II alpha beta heterodimer + alpha beta dimer:Ii trimer:calnexin → 2xMHC II alpha beta heterodimer:alpha beta dimer:Ii trimer:calnexin
Takes place in: lumenal side of endoplasmic reticulum membrane
Where:
  2xMHC II alpha beta heterodimer:alpha beta dimer:Ii trimer:calnexin = complex of 2 MHC II alpha beta heterodimer, alpha beta dimer:Ii trimer:calnexin
Evidence (PubMed): 16618111, 1956401, 9312039
Followed by: step 4

Step 4. Dissociation of CANX from nonameric complex
Equation: 2xMHC II alpha beta heterodimer:alpha beta dimer:Ii trimer:calnexin [lumenal side of endoplasmic reticulum membrane] → CANX [endoplasmic reticulum lumen] + 2xMHC II alpha beta heterodimer:alpha beta dimer:Ii trimer [lumenal side of endoplasmic reticulum membrane]
Where:
  2xMHC II alpha beta heterodimer:alpha beta dimer:Ii trimer = complex of 2 MHC II alpha beta heterodimer, alpha beta dimer:Ii trimer
  alpha beta dimer:Ii trimer = complex of MHC II alpha beta heterodimer, Invariant chain trimer
Evidence (PubMed): 16618111, 1956401, 9312039
Followed by: step 5

Step 5. Formation of COPII vesicle
Equation: Nonameric complex [lumenal side of endoplasmic reticulum membrane] + COPII [endoplasmic reticulum membrane] → Nonameric complex in COPII vesicle [ER to Golgi transport vesicle membrane]
Where:
  Nonameric complex = complex of 3 MHC II alpha beta heterodimer, Invariant chain trimer
  COPII = complex of SAR1B:GTP:SEC23:SEC24, Sec13p:Sec31p Complex
  SAR1B:GTP:SEC23:SEC24 = complex of SAR1B:GTP, SEC23:SEC24
  SAR1B:GTP = complex of SAR1B (LOC119876190), GTP
  SEC23:SEC24 = complex of SEC23A, SEC24
  SEC24 = any of SEC24A, SEC24B, SEC24C, SEC24D
  Sec13p:Sec31p Complex = complex of SEC31A, SEC13
  Nonameric complex in COPII vesicle = complex of Nonameric complex, COPII
Evidence (PubMed): 8689559, 15093828, 2391366, 11790530, 19703008, 9639994
Followed by: step 7, step 6

Step 6. Fusion of COPII vesicle with Golgi complex
Equation: Nonameric complex in COPII vesicle [ER to Golgi transport vesicle membrane] → COPII [endoplasmic reticulum membrane] + Nonameric complex [Golgi membrane]
Evidence (PubMed): 11790530, 10480952
Followed by: step 7

Step 7. Translocation of MHC II:Ii complex to TGN
Equation: Nonameric complex [Golgi membrane] → Nonameric complex [trans-Golgi network membrane]
Evidence (PubMed): 11529500, 11790530, 19703008, 10480952
Followed by: step 14, step 8

Step 8. Transport of MHC II:Ii complex to plasma membrane
Equation: Nonameric complex [trans-Golgi network membrane] → MHC class II alpha/beta/Ii nonamer [transport vesicle membrane]
Where:
  MHC class II alpha/beta/Ii nonamer = complex of Invariant chain trimer, 3 HLA II alpha chain, 3 HLA II beta chain
Evidence (PubMed): 10540230, 16824007, 15911768, 14731593, 8397411
Followed by: step 9

Step 9. Insertion of MHC II:Ii complex in to the plasma membrane
Equation: MHC class II alpha/beta/Ii nonamer [transport vesicle membrane] → MHC class II alpha/beta/Ii nonamer [plasma membrane]
Evidence (PubMed): 10540230, 8397411
Followed by: step 10

Step 10. Recruitment of clathrin coated vesicle by Ii
Equation: MHC class II alpha/beta/Ii nonamer + Clathrin:AP-2 complex → Clathrin coated MHC class II alpha/beta/Ii nonamer
Takes place in: plasma membrane
Where:
  Clathrin:AP-2 complex = complex of Clathrin, AP-2 complex
  Clathrin = complex of 3 CLTC, 3 CLTA
  AP-2 complex = complex of AP2S1, Adaptor protein complex 2 (AP-2) large adaptins, Ghost homologue of AP2B1, AP2M1
  Adaptor protein complex 2 (AP-2) large adaptins = any of AP2A1, AP2A2(1-939)
  Clathrin coated MHC class II alpha/beta/Ii nonamer = complex of MHC class II alpha/beta/Ii nonamer, Clathrin:AP-2 complex
Evidence (PubMed): 15911768, 15749704, 8397411
Followed by: step 11

Step 11. Internalization of MHC II:Ii clathrin coated vesicle
Equation: Clathrin coated MHC class II alpha/beta/Ii nonamer [plasma membrane] + H2O [cytosol] + SH3GL2 [plasma membrane] + GTP [cytosol] → Clathrin coated MHC class II alpha/beta/Ii nonamer [clathrin-coated endocytic vesicle membrane] + GDP [cytosol] + Pi [cytosol]
Catalyst: Dynamin-1/2/3 [plasma membrane], GTPase activity (EC 3.6.5.-)
Where:
  Dynamin-1/2/3 = any of DNM1, DNM3, DNM2 (QTRT1)
Evidence (PubMed): 15749704, 9202021, 10480952, 8397411
Followed by: step 12

Step 12. Uncoating of clathrin-coated vesicles and fusion with endosomes
Equation: Clathrin coated MHC class II alpha/beta/Ii nonamer [clathrin-coated endocytic vesicle membrane] → SH3GL2 [clathrin-coated endocytic vesicle membrane] + Clathrin:AP2 complex [clathrin-coated endocytic vesicle membrane] + Nonameric complex [endocytic vesicle membrane]
Where:
  Clathrin:AP2 complex = complex of Adaptor protein 2 complex, Clathrin
  Adaptor protein 2 complex = complex of Ghost homologue of AP2B1, AP2S1, AP2M1, Adaptor protein complex 2 (AP-2) large adaptins
Evidence (PubMed): 8397411
Followed by: step 13

Step 13. Trafficking of nonameric complex in the endocytic pathway
Equation: Nonameric complex [endocytic vesicle membrane] → Nonameric complex [lysosomal membrane]
Evidence (PubMed): 14731593, 19703008
Followed by: step 17

Step 14. TGN-lysosomal vesicle coat assembly
Equation: Dynamin [cytosol] + Clathrin Triskelion [cytosol] + AP-1 Complex [cytosol] + Nonameric complex [trans-Golgi network membrane] + Arf1-GTP [Golgi membrane] → AP-1 Complex:Arf1-GTP:Clathrin Triskelion:Nonameric complex [trans-Golgi network membrane]
Where:
  Dynamin = any of DNM2 (QTRT1), DNM1, DNM3
  Clathrin Triskelion = complex of 3 CLTC-1, 3 CLTA
  AP-1 Complex = complex of AP1G1, AP-1 mu, AP1B1, AP-1 sigma
  AP-1 mu = any of AP1M1, AP1M2
  AP-1 sigma = any of AP1S1, LOC119868747
  Arf1-GTP = complex of ARF1, GTP
  AP-1 Complex:Arf1-GTP:Clathrin Triskelion:Nonameric complex = complex of Dynamin, Clathrin Triskelion, AP-1 Complex, Nonameric complex, Arf1-GTP
Evidence (PubMed): 14731593, 9497313, 11520080, 10480952, 7650016, 7592972, 15911768, 2121367, 8034737, 10593899, 11790530, 8939989, 8177316
Followed by: step 21, step 15

Step 15. Translocation of TGN-lysosome vesicle to lysosome
Equation: AP-1 Clathrin coated nonameric complex [trans-Golgi network membrane] + GTP [cytosol] → Dynamin [cytosol] + GDP [cytosol] + TGN-lysosome vesicle with nonameric complex [trans-Golgi network membrane] + Pi [cytosol]
Catalyst: Dynamin [cytosol], GTPase activity (EC 3.6.5.-)
Where:
  AP-1 Clathrin coated nonameric complex = complex of Dynamin, Clathrin, AP-1 Complex, Nonameric complex
  TGN-lysosome vesicle with nonameric complex = complex of Clathrin, AP-1 Complex, Nonameric complex
Evidence (PubMed): 7650016, 7592972, 2121367, 10593899, 8939989, 9497313, 10480952
Followed by: step 16

Step 16. TGN-lysosome vesicle uncoating and release of nonameric complex to lysosome
Equation: TGN-lysosome vesicle with nonameric complex [trans-Golgi network membrane] → Nonameric complex [lysosomal membrane] + Clathrin Triskelion [cytosol] + AP-1 Complex [cytosol]
Evidence (PubMed): 7650016, 10480952
Followed by: step 17

Step 17. Initial proteolyis of Ii by aspartic proteases to lip22
Equation: Nonameric complex → MHC II:lip22 nonamer
Takes place in: lysosomal membrane
Catalyst: LGMN [lysosomal lumen], cysteine-type endopeptidase activity (EC 3.4.22.-)
Where:
  MHC II:lip22 nonamer = complex of lip22 trimer, 3 MHC II alpha/beta dimer
  lip22 trimer = complex of 3 CD74(1-176)
  MHC II alpha/beta dimer = complex of HLA II alpha chain, HLA II beta chain
Evidence (PubMed): 9843486, 10631941, 18292509, 8134367, 18582577
Followed by: step 18

Step 18. Cleavage of lip22 to lip10
Equation: MHC II:lip22 nonamer → MHC II:lip10 nonamer
Takes place in: lysosomal membrane
Catalyst: Cathepsin [lysosomal lumen], cysteine-type endopeptidase activity (EC 3.4.22.-)
Where:
  MHC II:lip10 nonamer = complex of 3 MHC II alpha/beta dimer, lip10 trimer
  lip10 trimer = complex of 3 CD74(1-117)
  Cathepsin = any of CTSS, CTSA(29-480), CTSB(80-333), CTSC(25-134), CTSD(65-412), CTSE(54-396), CTSF, CTSH(116-335), CTSL3(114-288), CTSL2, CTSO
Evidence (PubMed): 12748383, 12078484, 11684289, 9254653, 8687433
Followed by: step 19

Step 19. Generation of CLIP from lip10
Equation: MHC II:lip10 nonamer → 3 MHC II:CLIP
Takes place in: lysosomal membrane
Catalyst: Cathepsin [lysosomal lumen], cysteine-type endopeptidase activity (EC 3.4.22.-)
Where:
  MHC II:CLIP = complex of MHC II alpha/beta dimer, CD74(81-104)
Evidence (PubMed): 11853874, 7606781, 12748383, 10072072, 12078484, 11684289, 9545226, 10631941, 10748235
Followed by: step 20

Step 20. Disassociation of CLIP from MHC II
Equation: MHC II:CLIP [lysosomal membrane] + HLA-DM/HLA-DO [lysosomal membrane] → peptide free MHC II:HLA-DM [lysosomal membrane] + CD74(81-104) [lysosomal lumen]
Where:
  HLA-DM/HLA-DO = any of HLA-DM, HLA-DM:HLA-DO
  HLA-DM = complex of DLA-DMB, HLA-DMA (DLA-DMA)
  HLA-DM:HLA-DO = complex of HLA-DO, HLA-DM
  HLA-DO = complex of DLA-DOA, Ghost homologue of HLA class II histocompatibility antigen, DO beta chain precursor
  peptide free MHC II:HLA-DM = complex of HLA-DM/HLA-DO, MHC II alpha/beta dimer
Evidence (PubMed): 8046351, 9606180, 7481823, 7667286, 9075930, 10631952, 9311912
Followed by: step 24

Step 21. Dissociation of Arf1:GDP, AP-1 Clathrin coated nonameric complex
Equation: AP-1 Complex:Arf1-GTP:Clathrin Triskelion:Nonameric complex [trans-Golgi network membrane] → AP-1 Clathrin coated nonameric complex [trans-Golgi network membrane] + Arf1-GDP [cytosol] + Pi [cytosol]
Where:
  Arf1-GDP = complex of ARF1, GDP
Evidence (PubMed): 14731593, 9497313, 11520080, 10480952, 7650016, 7592972, 15911768, 2121367, 8034737, 10593899, 11790530, 8939989, 8177316

Step 22. Reduction of disulphide bonds in MHC II antigens
Equation: Antigen → unfolded antigen
Takes place in: lysosomal lumen
Catalyst: IFI30, oxidoreductase activity, acting on a sulfur group of donors (EC 1.8)
Evidence (PubMed): 17142755, 10639150
Followed by: step 23

Step 23. MHC class II antigen processing
Equation: unfolded antigen → 3 MHC class II epitopes
Takes place in: lysosomal lumen
Catalyst: Cathepsin, cysteine-type endopeptidase activity (EC 3.4.22.-)
Evidence (PubMed): 10072072, 12742663, 9539769, 16181339, 14734116, 1847504, 10809954, 11813165
Followed by: step 24

Step 24. Loading of antigenic peptides
Equation: peptide free MHC II:HLA-DM [lysosomal membrane] + MHC class II epitopes [lysosomal lumen] → peptide loaded MHC class II [lysosomal membrane] + HLA-DM/HLA-DO [lysosomal membrane]
Where:
  peptide loaded MHC class II = complex of MHC class II epitopes, MHC II alpha/beta dimer
Evidence (PubMed): 8947036, 8145819, 10631952, 8849454, 10064083
Followed by: step 25

Step 25. Transport of antigen loaded MHC II molecules to surface
Equation: peptide loaded MHC class II [lysosomal membrane] + Kinesins:Dynactin:microtubule [cytosol] + ATP [cytosol] + RAB7:RILP:ORP1L complex [lysosomal membrane] + SPTBN2 [cytosol] + Dynein:Dynactin:microtubule [cytosol] + ARP-1 [cytosol] → MHC Class II bearing antigen peptide [plasma membrane] + Kinesins:Dynactin:microtubule [cytosol] + RAB7:RILP:ORP1L complex [lysosomal membrane] + SPTBN2 [cytosol] + Dynein:Dynactin:microtubule [cytosol] + ADP [cytosol] + ARP-1 [cytosol]
Where:
  Kinesins:Dynactin:microtubule = complex of Microtubule, Dynactin, Kinesins
  Microtubule = complex of 13 Microtubule protofilament
  Dynactin = complex of Dynactin arm, Dynactin rod
  Dynactin arm = complex of Dynactin shoulder, DCTN1 dimer
  Dynactin shoulder = complex of Dynamitin tetramer, DCTN3 dimer
  Dynamitin tetramer = complex of 4 Homologues of DCTN2
  Homologues of DCTN2 = any of LOC119877429, A0A8I3S0P8
  DCTN3 dimer = complex of 2 DCTN3
  DCTN1 dimer = complex of 2 DCTN1-2
  Dynactin rod = complex of Ghost homologue of CAPZ, Arp1 octameric polymer, ACTR10:DCTN4:DCTN5:DCTN6
  Arp1 octameric polymer = complex of 8 ACTR1A
  ACTR10:DCTN4:DCTN5:DCTN6 = complex of ACTR10, Pointed end complex
  Pointed end complex = complex of DCTN6, DCTN5, DCTN4
  Kinesins = any of Kinesin-1, Kinesin-2, KIF3A dimer, Chromokinesin dimers, Kinesin-5 homotetramer, Centralspindlin, KIF18A dimer, CENP-E dimer, KIF26A, Kinesin-13 dimers
  Kinesin-1 = complex of 2 KLC1,KLC2,KLC3,KLC4, 2 Kinesin-1 heavy chain
  KLC1,KLC2,KLC3,KLC4 = any of KLC1, KLC3, KLC4
  Kinesin-1 heavy chain = any of KIF5A, KIF5B
  Kinesin-2 = complex of KIF3A, KIF3C, KIFAP3
  KIF3A dimer = complex of 2 KIF3A
  Chromokinesin dimers = any of Kinesin-10, Kinesin-4 homodimers
  Kinesin-10 = complex of 2 KIF22
  Kinesin-4 homodimers = any of KIF4A homodimer, KIF4B homodimer
  KIF4A homodimer = complex of 2 KIF4A
  KIF4B homodimer = complex of 2 KIF4B (KIF4A)
  Kinesin-5 homotetramer = complex of 4 KIF11
  Centralspindlin = complex of 2 RACGAP1, 2 Kinesin-6
  Kinesin-6 = any of KIF23, KIF20A
  KIF18A dimer = complex of 2 KIF18A
  CENP-E dimer = complex of 2 CENPE
  Kinesin-13 dimers = any of KIF2B dimer, MCAK dimer
  KIF2B dimer = complex of 2 KIF2B
  MCAK dimer = complex of 2 KIF2C
  RAB7:RILP:ORP1L complex = complex of 2 RAB7A:GTP, RILP dimer, 2 OSBPL1A
  RAB7A:GTP = complex of GTP, RAB7A(1-207)
  RILP dimer = complex of 2 RILP
  Dynein:Dynactin:microtubule = complex of Dynein complex, Microtubule, Dynactin
  Dynein complex = complex of DHC dimer, 2 DICs, 2 DLIs, 2 DLCs
  DHC dimer = complex of 2 DYNC1H1
  DICs = any of DYNC1I1, DYNC1I2
  DLIs = any of DYNC1LI2, DYNC1LI1
  DLCs = any of DYNLL1, DYNLL2
  ARP-1 = any of ACTR1B, ACTR1A
  MHC Class II bearing antigen peptide = complex of MHC class II epitopes, MHC class II alpha/beta dimer
  MHC class II alpha/beta dimer = complex of HLA II beta chain, HLA II alpha chain
Evidence (PubMed): 18046453, 8642258, 8909537, 12198549, 17283181, 10036229, 19564404

Step 26. LAG3 (CD233) binds MHC II
Equation: LAG3 + MHC class II alpha/beta dimer → LAG3:MHC II
Takes place in: plasma membrane
Where:
  LAG3:MHC II = complex of LAG3, MHC class II alpha/beta dimer
Evidence (PubMed): 11531780, 1912517, 11418637, 19574933, 21441454

Participating genes (88): A0A8I3P4A1, A0A8I3S0P8, ACTR10, ACTR1A, ACTR1B, AP1B1, AP1G1, AP1M1, AP1M2, AP1S1, AP2A1, AP2A2, AP2M1, AP2S1, ARF1, CANX, CD74, CENPE, CLTA, CLTC, CTSA, CTSB, CTSC, CTSD, CTSE, CTSF, CTSH, CTSL, CTSL3, CTSO, CTSS, DCTN1, DCTN3, DCTN4, DCTN5, DCTN6, DLA-DMA, DLA-DMB, DLA-DOA, DLA-DQA1, DLA-DRA, DNM1, DNM3, DYNC1H1, DYNC1I1, DYNC1I2, DYNC1LI1, DYNC1LI2, DYNLL1, DYNLL2, IFI30, KIF11, KIF18A, KIF20A, KIF22, KIF23, KIF26A, KIF2B, KIF2C, KIF3A, KIF3C, KIF4A, KIF5A, KIF5B, KIFAP3, KLC1, KLC3, KLC4, LAG3, LGMN, LOC100856137, LOC119868747, LOC119876190, LOC119877429, OSBPL1A, QTRT1, RAB7A, RACGAP1, RILP, SEC13, SEC23A, SEC24A, SEC24B, SEC24C, SEC24D, SEC31A, SH3GL2, SPTBN2